Aminoacyl-tRNA biosynthesis - Pseudomonas chlororaphis PA23
KEGG pathway pch00970
Organism: Pseudomonas chlororaphis PA23 (Prokaryotes > Bacteria > other Gammaproteobacteria > Pseudomonas)
Genes are placed on KEGG's reference pathway by orthology. The organism may not use every step.
Class: Genetic Information Processing > Translation

[Reactions]
  L-Tyrosine => L-Tyrosyl-tRNA(Tyr). ATP + L-Tyrosine + tRNA(Tyr) <=> AMP + Diphosphate + L-Tyrosyl-tRNA(Tyr) (R02918, EC 6.1.1.1). Catalysed by tyrosyl-tRNA synthetase: EY04_32520.
  L-Alanine => L-Alanyl-tRNA. ATP + L-Alanine + tRNA(Ala) <=> AMP + Diphosphate + L-Alanyl-tRNA (R03038, EC 6.1.1.7). Catalysed by alanyl-tRNA synthetase: EY04_22855.
  L-Arginine => L-Arginyl-tRNA(Arg). ATP + L-Arginine + tRNA(Arg) <=> AMP + Diphosphate + L-Arginyl-tRNA(Arg) (R03646, EC 6.1.1.19). Catalysed by arginyl-tRNA synthetase: EY04_01565.
  L-Asparaginyl-tRNA(Asn) => L-Aspartyl-tRNA(Asn). L-Asparaginyl-tRNA(Asn) + L-Glutamate + Orthophosphate + ADP <=> L-Aspartyl-tRNA(Asn) + L-Glutamine + ATP + H2O (R04212, EC 6.3.5.6). Catalysed by aspartyl-tRNA(Asn)/glutamyl-tRNA(Gln) amidotransferase subunit A: EY04_03880, EY04_19005; aspartyl-tRNA(Asn)/glutamyl-tRNA(Gln) amidotransferase subunit B: gatB (EY04_03875); aspartyl-tRNA(Asn)/glutamyl-tRNA(Gln) amidotransferase subunit C: EY04_03885.
  L-Cysteine => L-Cysteinyl-tRNA(Cys). ATP + L-Cysteine + tRNA(Cys) <=> AMP + Diphosphate + L-Cysteinyl-tRNA(Cys) (R03650, EC 6.1.1.16). Catalysed by cysteinyl-tRNA synthetase: EY04_19635.
  L-Glutamine => Glutaminyl-tRNA. ATP + L-Glutamine + tRNA(Gln) <=> AMP + Diphosphate + Glutaminyl-tRNA (R03652, EC 6.1.1.18). Catalysed by glutaminyl-tRNA synthetase: EY04_19640.
  Glutaminyl-tRNA => L-Glutamyl-tRNA(Gln). Glutaminyl-tRNA + L-Glutamate + Orthophosphate + ADP <=> L-Glutamyl-tRNA(Gln) + L-Glutamine + ATP + H2O (R03905, EC 6.3.5.7). Catalysed by aspartyl-tRNA(Asn)/glutamyl-tRNA(Gln) amidotransferase subunit A: EY04_03880, EY04_19005; aspartyl-tRNA(Asn)/glutamyl-tRNA(Gln) amidotransferase subunit B: gatB; aspartyl-tRNA(Asn)/glutamyl-tRNA(Gln) amidotransferase subunit C: EY04_03885.
  Glycine => Glycyl-tRNA(Gly). ATP + Glycine + tRNA(Gly) <=> AMP + Diphosphate + Glycyl-tRNA(Gly) (R03654, EC 6.1.1.14). Catalysed by glycyl-tRNA synthetase alpha chain: EY04_29420; glycyl-tRNA synthetase beta chain: EY04_29425.
  L-Histidine => L-Histidyl-tRNA(His). ATP + L-Histidine + tRNA(His) <=> AMP + Diphosphate + L-Histidyl-tRNA(His) (R03655, EC 6.1.1.21). Catalysed by histidyl-tRNA synthetase: EY04_25215.
  L-Isoleucine => L-Isoleucyl-tRNA(Ile). ATP + L-Isoleucine + tRNA(Ile) <=> AMP + Diphosphate + L-Isoleucyl-tRNA(Ile) (R03656, EC 6.1.1.5). Catalysed by isoleucyl-tRNA synthetase: EY04_27035.
  L-Leucine => L-Leucyl-tRNA. ATP + L-Leucine + tRNA(Leu) <=> AMP + Diphosphate + L-Leucyl-tRNA (R03657, EC 6.1.1.4). Catalysed by leucyl-tRNA synthetase: leuS (EY04_28120).
  L-Lysine => L-Lysyl-tRNA. ATP + L-Lysine + tRNA(Lys) <=> AMP + Diphosphate + L-Lysyl-tRNA (R03658, EC 6.1.1.6). Catalysed by lysyl-tRNA synthetase, class II: EY04_05025.
  L-Methionine => L-Methionyl-tRNA. ATP + L-Methionine + tRNA(Met) <=> AMP + Diphosphate + L-Methionyl-tRNA (R03659, EC 6.1.1.10). Catalysed by methionyl-tRNA synthetase: metG (EY04_24700).
  L-Methionyl-tRNA + 10-Formyltetrahydrofolate <=> Tetrahydrofolate + N-Formylmethionyl-tRNA (R03940, EC 2.1.2.9). Catalysed by methionyl-tRNA formyltransferase: EY04_13215, EY04_22795, fmt (EY04_29385), EY04_30535.
  L-Phenylalanine => L-Phenylalanyl-tRNA(Phe). ATP + L-Phenylalanine + tRNA(Phe) <=> AMP + Diphosphate + L-Phenylalanyl-tRNA(Phe) (R03660, EC 6.1.1.20). Catalysed by phenylalanyl-tRNA synthetase alpha chain: EY04_09985; phenylalanyl-tRNA synthetase beta chain: EY04_09990.
  L-Proline => L-Prolyl-tRNA(Pro). ATP + L-Proline + tRNA(Pro) <=> AMP + Diphosphate + L-Prolyl-tRNA(Pro) (R03661, EC 6.1.1.15). Catalysed by prolyl-tRNA synthetase: EY04_05725.
  L-Serine => L-Seryl-tRNA(Ser). ATP + L-Serine + tRNA(Ser) <=> AMP + Diphosphate + L-Seryl-tRNA(Ser) (R03662, EC 6.1.1.11). Catalysed by seryl-tRNA synthetase: EY04_19410.
  L-Threonine => L-Threonyl-tRNA(Thr). ATP + L-Threonine + tRNA(Thr) <=> AMP + Diphosphate + L-Threonyl-tRNA(Thr) (R03663, EC 6.1.1.3). Catalysed by threonyl-tRNA synthetase: EY04_09965, EY04_29755.
  L-Tryptophan => L-Tryptophanyl-tRNA(Trp). ATP + L-Tryptophan + tRNA(Trp) <=> AMP + Diphosphate + L-Tryptophanyl-tRNA(Trp) (R03664, EC 6.1.1.2). Catalysed by tryptophanyl-tRNA synthetase: EY04_25785.
  L-Valine => L-Valyl-tRNA(Val). ATP + L-Valine + tRNA(Val) <=> AMP + Diphosphate + L-Valyl-tRNA(Val) (R03665, EC 6.1.1.9). Catalysed by valyl-tRNA synthetase: EY04_04665.
  L-Aspartate => L-Aspartyl-tRNA(Asp). tRNA(Asp) + L-Aspartate + ATP <=> L-Aspartyl-tRNA(Asp) + Diphosphate + AMP (R05577, EC 6.1.1.12). Catalysed by aspartyl-tRNA synthetase: EY04_24285.
  L-Glutamate => L-Glutamyl-tRNA(Glu). tRNA(Glu) + L-Glutamate + ATP <=> L-Glutamyl-tRNA(Glu) + Diphosphate + AMP (R05578, EC 6.1.1.17). Catalysed by glutamyl-tRNA synthetase: EY04_09605.
  L-Serine => L-Seryl-tRNA(Sec). ATP + L-Serine + tRNA(Sec) <=> AMP + Diphosphate + L-Seryl-tRNA(Sec) (R08218, EC 6.1.1.11). Catalysed by seryl-tRNA synthetase: EY04_19410.

[Other genes on the map]
  EY04_00015: tRNA-Ala [K14218]
  EY04_03040: tRNA-Ala [K14218]
  EY04_09610: tRNA-Ala [K14218]
  EY04_09620: tRNA-Ala [K14218]
  EY04_21045: tRNA-Ala [K14218]
  EY04_26585: tRNA-Ala [K14218]
  EY04_28885: tRNA-Ala [K14218]
  EY04_00365: tRNA-Arg [K14219]
  EY04_19960: tRNA-Arg [K14219]
  EY04_22800: tRNA-Arg [K14219]
  EY04_22830: tRNA-Arg [K14219]
  EY04_22835: tRNA-Arg [K14219]
  EY04_09580: tRNA-Asn [K14220]
  EY04_26945: tRNA-Asn [K14220]
  EY04_09770: tRNA-Asp [K14221]
  EY04_09775: tRNA-Asp [K14221]
  EY04_19920: tRNA-Asp [K14221]
  EY04_22330: tRNA-Asp [K14221]
  EY04_22340: tRNA-Asp [K14221]
  EY04_17520: tRNA-Cys [K14222]
  EY04_20565: tRNA-Gln [K14223]
  EY04_26125: tRNA-Gln [K14223]
  EY04_08365: tRNA-Glu [K14224]
  EY04_08375: tRNA-Glu [K14224]
  EY04_09615: tRNA-Glu [K14224]
  EY04_09625: tRNA-Glu [K14224]
  EY04_06410: tRNA-Gly [K14225]
  EY04_08370: tRNA-Gly [K14225]
  EY04_08380: tRNA-Gly [K14225]
  EY04_18490: tRNA-Gly [K14225]
  EY04_28850: tRNA-Gly [K14225]
  EY04_19955: tRNA-His [K14226]
  EY04_00010: tRNA-Ile [K14227]
  EY04_03035: tRNA-Ile [K14227]
  EY04_21050: tRNA-Ile [K14227]
  EY04_26590: tRNA-Ile [K14227]
  EY04_28890: tRNA-Ile [K14227]
  EY04_02210: tRNA-Leu [K14228]
  EY04_02215: tRNA-Leu [K14228]
  EY04_03555: tRNA-Leu [K14228]
  EY04_17495: tRNA-Leu [K14228]
  EY04_19950: tRNA-Leu [K14228]
  EY04_25330: tRNA-Leu [K14228]
  EY04_24215: tRNA-Lys [K14229]
  EY04_26935: tRNA-Lys [K14229]
  EY04_03560: tRNA-Met [K14230]
  EY04_05705: tRNA-Met [K14230]
  EY04_05710: tRNA-Met [K14230]
  EY04_26255: tRNA-Met [K14230]
  EY04_32265: tRNA-Met [K14230]
  EY04_01155: tRNA-Phe [K14231]
  EY04_10005: tRNA-Pro [K14232]
  EY04_26930: tRNA-Pro [K14232]
  EY04_26940: tRNA-Pro [K14232]
  EY04_06575: tRNA-Ser [K14233]
  EY04_08830: tRNA-Ser [K14233]
  EY04_19250: tRNA-Ser [K14233]
  EY04_22840: tRNA-Ser [K14233]
  EY04_01085: tRNA-Thr [K14234]
  EY04_03600: tRNA-Thr [K14234]
  EY04_28845: tRNA-Thr [K14234]
  EY04_28835: tRNA-Trp [K14235]
  EY04_28855: tRNA-Tyr [K14236]
  EY04_09765: tRNA-Val [K14237]
  EY04_09785: tRNA-Val [K14237]
  EY04_22335: tRNA-Val [K14237]
  EY04_22345: tRNA-Val [K14237]
